EMBL GEMs Microbacterium oxydans BEL4b: Fructose and mannose metabolism
Organism: Microbacterium oxydans BEL4b
3 reactions and 4 genes.
The model file names no subsystems; reactions are grouped by the subsystem or pathway that their identifiers have in BiGG, VMH, KEGG or MetaCyc, so a group may be only a fragment of its pathway.

1. D Fructose 1 phosphate D glyceraldehyde 3 phosphate lyase (FBA2), EC 4.1.2.13
   D-Fructose 1-phosphate ⇌ Dihydroxyacetone phosphate + D-Glyceraldehyde  (cytosol)
   Genes: WP_045277756.1 or WP_045279316.1

2. L-rhamnose transport via proton symport (RMNt)
   H+ [extracellular space] + L-Rhamnose [extracellular space] → H+ [cytosol] + L-Rhamnose [cytosol]
   Genes: WP_082071493.1

3. D sorbitol dehydrogenase  D fructose producing (SBTD_D2), EC 1.1.1.15
   NAD+ + D-Sorbitol → D-Fructose + H+ + NADH  (cytosol)
   Genes: WP_045278128.1